AGORA2 Paenibacillus senegalensis JC66, a genome-scale metabolic model of Paenibacillus senegalensis JC66: subsystems with one or two reactions
Reactions are grouped by the subsystem they have in other AGORA2 strains.

Polycyclic aromatic hydrocarbon degradation
- 1-Hydroxy-2-naphthoate + 2 proton + Nicotinamide adenine dinucleotide - reduced + O2 -> 1,2-Naphthalenediol + Carbon dioxide + Water + Nicotinamide adenine dinucleotide in the cytoplasm. Salicylate hydroxylase (EC 1.14.13.1), encoded by PSHG_RS06325.
- proton + Nicotinamide adenine dinucleotide - reduced + O2 + Salicylic acid, o-Hydroxybenzoic acid -> Catechol + Carbon dioxide + Water + Nicotinamide adenine dinucleotide in the cytoplasm. salicylate,NADH:oxygen oxidoreductase (1-hydroxylating, decarboxylating) (EC 1.14.13.1), encoded by PSHG_RS06325.

Aminobenzoate degradation
- 4-nitrophenyl phosphate(2-) + Water -> proton + hydrogenphosphate + 4-Hydroxynitrobenzene, p-Nitrophenol in the cytoplasm. 4-Nitrophenyl phosphate phosphohydrolase (EC 3.1.3.1, 3.1.3.2, 3.1.3.41), encoded by PSHG_RS01730 or PSHG_RS02895.
- Benzamide + Water -> benzoate + Ammonium in the cytoplasm. Acylamide aminohydrolase (EC 3.5.1.4), encoded by PSHG_RS13840.

Methane metabolism
- D-arabino-6-Phospho-hex-3-ulose <-> D-Fructose 6-phosphate in the cytoplasm. 6-phospho-3-hexuloisomerase (EC 5.3.1.27), encoded by PSHG_RS20775.
- (2R)-O-phospho-3-sulfolactic acid <-> proton + Phosphoenolpyruvate + Sulfite in the cytoplasm. (2R)-O-phospho-3-sulfolactate sulfo-lyase (EC 4.4.1.19), encoded by PSHG_RS14705.

Butanoate metabolism
- crotonoyl-CoA(4-) + proton + Nicotinamide adenine dinucleotide - reduced <-> Butanoyl-CoA + Nicotinamide adenine dinucleotide in the cytoplasm. acyl-CoA dehydrogenase (butanoyl-CoA) (EC 1.3.8.1), encoded by PSHG_RS17115.
- D-Malate + Nicotinamide adenine dinucleotide -> Carbon dioxide + Nicotinamide adenine dinucleotide - reduced + Pyruvate in the cytoplasm. malate decarboxylating oxidoreductase (decarboxylating) (EC 1.1.1.83), encoded by PSHG_RS15285 and PSHG_RS15285.

Fatty acid oxidation
- acyl carrier protein + Acetyl-CoA <-> Acetyl-ACP + Coenzyme A in the cytoplasm. Acetyl Coenzyme A Acp Transacylase (EC 2.3.1.38), encoded by (PSHG_RS06425 or PSHG_RS03825) and PSHG_RS03805.
- acyl carrier protein + Malonyl-CoA <-> Coenzyme A + Malonyl-[acyl-carrier protein] in the cytoplasm. Malonyl Coenzyme A-Acp Transacylase (EC 2.3.1.85), encoded by PSHG_RS03820.

Biotin metabolism
- Holocarboxylase (biotin covalent bound to Lys residue of apoC) + ATP + Bicarbonate -> ADP + Carboxybiotin-carboxyl-carrier protein + proton + hydrogenphosphate in the cytoplasm. biotin-carboxyl-carrier-protein:carbon-dioxide ligase (ADP-forming), encoded by PSHG_RS14655 and PSHG_RS13945 and PSHG_RS14650 and unknown gene.
- S-Adenosyl-L-methionine + Dethiobiotin + Sulfur -> Biotin + 5-Deoxyadenosine + proton + L-methionine in the cytoplasm. Biotin synthase (EC 2.8.1.6), encoded by PSHG_RS12645.

Nucleotide sugar metabolism
- dTTP + D-Glucose 1-phosphate + proton -> dTDP-glucose(2-) + Diphosphate in the cytoplasm. Glucose-1-Phosphate Thymidylyltransferase (EC 2.7.7.24), encoded by PSHG_RS20030 or PSHG_RS19935 or PSHG_RS06495.
- dTDP-glucose(2-) -> dTDP-4-dehydro-6-deoxy-alpha-D-glucose(2-) + Water in the cytoplasm. DTDPglucose 4, 6-Dehydratase (EC 4.2.1.46), encoded by PSHG_RS20020.

Starch and sucrose metabolism
- ADP alpha-D-glucoside(2-) -> ADP + Glycogen + proton in the cytoplasm. glycogen synthase (ADPGlc) (EC 2.4.1.21), encoded by PSHG_RS13735.

Lipopolysaccharide biosynthesis
- hydrogenphosphate + Sucrose <-> D-Fructose + D-Glucose 1-phosphate in the cytoplasm. Glucosyltransferase IV, reversible (EC 2.4.1.-), encoded by PSHG_RS21510.
- dTDP-4-dehydro-6-deoxy-L-mannose(2-) + proton + Nicotinamide adenine dinucleotide phosphate - reduced <-> dTDP-L-rhamnose + Nicotinamide adenine dinucleotide phosphate in the cytoplasm. dTDP-4-dehydrorhamnose reductase, reversible (EC 1.1.1.133), encoded by PSHG_RS20015.

tRNA Charging
- L-Glutamyl-tRNA(Glu) + proton + Nicotinamide adenine dinucleotide phosphate - reduced -> L-Glutamate 1-semialdehyde + Nicotinamide adenine dinucleotide phosphate + tRNA (Glu) in the cytoplasm. glutamyl-tRNA reductase (EC 1.2.1.70), encoded by PSHG_RS06180.
- ATP + L-glutamate + tRNA (Glu) -> AMP + L-Glutamyl-tRNA(Glu) + Diphosphate in the cytoplasm. Glutamyl-tRNA synthetase (EC 6.1.1.17), encoded by PSHG_RS25070.

Tetrahydrobiopterin metabolism
- GTP + Water -> 7,8-dihydroneopterin 3-triphosphate(4-) + Formate + proton in the cytoplasm. GTP Cyclohydrolase I (EC 3.5.4.16), encoded by PSHG_RS10950.

Miscellaneous
- Carbon dioxide + Water <-> proton + Bicarbonate in the cytoplasm. Carboxylic Acid Dissociation (EC 4.2.1.1), encoded by PSHG_RS13495.

Squalene and cholesterol synthesis
- Isopentenyl diphosphate <-> Dimethylallyl diphosphate in the cytoplasm. Isopentenyl-Diphosphate D-Isomerase (EC 5.3.3.2), encoded by PSHG_RS11545 or PSHG_RS21260.

Benzoate degradation
- cis,cis-Muconate + proton <-> mucolactone in the cytoplasm. muconate cycloisomerase (EC 5.5.1.1), encoded by PSHG_RS22020.
- 5-Oxo-4,5-dihydrofuran-2-acetate + Water -> 3-Oxoadipate + proton in the cytoplasm. 3-oxoadipate enol-lactone hydrolase (EC 3.1.1.24), encoded by PSHG_RS25465.

Nitrogen metabolism
- Nicotinamide adenine dinucleotide - reduced + 2 Nitric oxide + 2 O2 -> proton + Nicotinamide adenine dinucleotide + 2 Nitrate in the cytoplasm. nitric oxide dioxygenase (EC 1.14.12.17), encoded by PSHG_RS16115.
- Nicotinamide adenine dinucleotide phosphate - reduced + 2 Nitric oxide + 2 O2 -> proton + Nicotinamide adenine dinucleotide phosphate + 2 Nitrate in the cytoplasm. nitric oxide dioxygenase (EC 1.14.12.17), encoded by PSHG_RS16115.

Oxidative phosphorylation
- Water + Diphosphate -> proton + 2 hydrogenphosphate in the cytoplasm. Inorganic Diphosphatase (EC 3.6.1.1), encoded by PSHG_RS11965 or PSHG_RS12610.

Lipoate metabolism
- ATP + Lipoate <-> lipoyl-AMP(1-) + Diphosphate in the cytoplasm. RE1944 (EC 2.3.1.65), encoded by PSHG_RS14460 or PSHG_RS05555.

Biosynthesis of siderophore group nonribosomal peptides
- Isochorismate -> Pyruvate + Salicylic acid, o-Hydroxybenzoic acid in the cytoplasm. Isochorismate pyruvate-lyase (salicylate-forming) (EC 4.1.99.-), encoded by PSHG_RS14755.